superpathway of thiamine diphosphate biosynthesis III (eukaryotes)

Organism: Oryza rufipogon
Source: OrufipogonCyc enzyme list, placed on PMN pathways by enzyme name (computationally predicted pathway/genome database)

Reactions in order:
[4-amino-2-methyl-5-diphosphomethylpyrimidine biosynthesis]
1. S-adenosyl-L-methionine + 5-amino-1-(5-phospho-β-D-ribosyl)imidazole => 4-amino-2-methyl-5-(phosphooxymethyl)pyrimidine + 5'-deoxyadenosine + L-methionine + formate + carbon monoxide + 3 H+ (EC 4.1.99.17; PYRIMSYN1-RXN)
   enzyme: phosphomethylpyrimidine synthase, encoded by ORUFI12G08890, ORUFI03G30790
2. 4-amino-2-methyl-5-(phosphooxymethyl)pyrimidine + ATP => 4-amino-2-methyl-5-(diphosphooxymethyl)pyrimidine + ADP (EC 2.7.4.7; PYRIMSYN3-RXN)
   no enzyme is linked to this step in the database
[thiazole biosynthesis III]
3. glycine + a [protein]-L-cysteine + NAD+ => 2-carboxylate-4-methyl-5-beta-(ethyl adenosine 5-diphosphate) thiazole + nicotinamide + a [protein]-2-aminoprop-2-enoate + 3 H2O + 2 H+ (EC 2.4.2.60; RXNQT-4300)
4. 2-carboxylate-4-methyl-5-beta-(ethyl adenosine 5-diphosphate) thiazole + H2O => AMP + 4-methyl-5-(2-phosphooxyethyl)thiazole + CO2 + H+ (RXNQT-4301)
[thiamine diphosphate biosynthesis IV (eukaryotes)]
5. 4-methyl-5-(2-phosphooxyethyl)thiazole + 4-amino-2-methyl-5-(diphosphooxymethyl)pyrimidine + H+ => thiamine phosphate + diphosphate (EC 2.5.1.3; THI-P-SYN-RXN)
   enzyme: thiamine phosphate synthase, encoded by ORUFI06G23830, ORUFI12G06000, ORUFI03G25480, ORUFI02G06740
6. thiamine phosphate + H2O => thiamine + phosphate (EC 3.1.3.100; RXNQT-4191)
   no enzyme is linked to this step in the database
7. thiamine + ATP => H+ + thiamine diphosphate + AMP (EC 2.7.6.2; THIAMIN-PYROPHOSPHOKINASE-RXN)
   enzyme: thiamine pyrophosphokinase, encoded by ORUFI01G16700, ORUFI05G14900, ORUFI01G46210, ORUFI09G06050

Genes (10): ORUFI12G08890, ORUFI03G30790, ORUFI06G23830, ORUFI12G06000, ORUFI03G25480, ORUFI02G06740, ORUFI01G16700, ORUFI05G14900, ORUFI01G46210, ORUFI09G06050

Identifier: THISYNARA-PWY
Synonyms: vitamin B1 biosynthesis IV (eukaryotes); thiamine diphosphate biosynthesis (plants)
Pathway class: Thiamine Biosynthesis
Sub-pathways: thiamine diphosphate biosynthesis IV (eukaryotes); 4-amino-2-methyl-5-diphosphomethylpyrimidine biosynthesis
Evidence in the reference record: computational

Summary (from the reference record of this pathway):
General Background Thiamine diphosphate, also known as vitamin B1, is known to play a fundamental role in energy metabolism. It is an essential cofactor for a variety of enzymes such as transketolase, pyruvate dehydrogenase, pyruvate decarboxylase, and α-ketoglutarate dehydrogenase [PMID 15326535]. Its discovery followed from the original early research on the anti-beriberi factor found in rice bran. Beriberi, a neurological disease, was particularly prevalent in Asia, where the refining of rice resulted in the removal of the thiamine-containing husk. Thiamine is synthesized de novo by microorganisms, plants and some lower eukaryotes (e.g. Plasmodium), but not by higher eukaryotes, which must obtain it through their diet. About This Pathway The thiamine biosynthesis pathway illustrated here has been most extensively studied in the yeast Saccharomyces cerevisiae and the plant Arabidopsis thaliana col. Thiamine phosphate is formed by the coupling of two moieties, the pyrimidine 4-amino-2-methyl-5-(diphosphomethyl)pyrimidine and the thiazole 4-methyl-5-(2-phosphooxyethyl)thiazole, which are produced by two different pathways. In eukaryotes thiamine phosphate is first dephosphorylated intothiamine, which is diphosphorylated to thiamine diphosphate, the activive form of thiamine. The occurrence of thiamine triphosphate in plants has also been demonstrated; however the physiological function of that compound remains to be shown [PMID 12943234]. While many of the enzymes involved in eukaryotic thiamine biosynthesis have been identified, most of the enzymes have not been extensively characterized at a biochemical level. Moreover, several steps in the pathway require further clarification. For example, the source of the sulfur in thiazole has not been identified, and the gene encoding the putative TMP phosphatase has not been discovered. The subcellular compartmentalization of thiamine biosynthesis is also a subject of on-going investigation. The Arabidopsis proteins TH1, ThiC, and TH1 all localize to the chloroplasts [PMID 18048325, 18332905, 17174261, 11575719], but THI1 can also localize to the mitochondria [PMID 11575719]. The downstream TPK1 and TPK2 enzymes are both cytosolic in Arabidopsis [PMID 17611796], suggesting that intermediates in the vitamin B1 biosynthesis pathway may need to be transported out of organelles for thiamine diphosphate synthesis to be completed. In addition, because TPP is used as a cofactor for enzymes present in different organelles, TPP transporters likely exist as well [PMID 17611796].
